A KEGG organism pathway
Organism: Bordetella sp. H567 (Prokaryotes > Bacteria > Betaproteobacteria > Bordetella)
Derived from the reference map by orthology, which does not show that the pathway is active here.

[Reaction sequence 1]
(1) Pimeloyl-[acyl-carrier protein] => 8-Amino-7-oxononanoate. Pimeloyl-[acyl-carrier protein] + L-Alanine <=> 8-Amino-7-oxononanoate + Acyl-carrier protein + CO2 (R10124, EC 2.3.1.47). Catalysed by 8-amino-7-oxononanoate synthase: AKI39_04065.
(2) New starting compound: Pimeloyl-CoA => 8-Amino-7-oxononanoate. Pimeloyl-CoA + L-Alanine <=> 8-Amino-7-oxononanoate + CoA + CO2 (R03210, EC 2.3.1.47). Catalysed by 8-amino-7-oxononanoate synthase: AKI39_04065.
(3) 8-Amino-7-oxononanoate => 7,8-Diaminononanoate. S-Adenosyl-L-methionine + 8-Amino-7-oxononanoate <=> S-Adenosyl-4-methylthio-2-oxobutanoate + 7,8-Diaminononanoate (R03231, EC 2.6.1.62). Catalysed by adenosylmethionine---8-amino-7-oxononanoate aminotransferase: AKI39_04070.
(4) 7,8-Diaminononanoate => Dethiobiotin. ATP + 7,8-Diaminononanoate + CO2 <=> ADP + Orthophosphate + Dethiobiotin (R03182, EC 6.3.3.3). Catalysed by dethiobiotin synthetase: AKI39_04060.
(5) Dethiobiotin => Biotin. Dethiobiotin + Sulfur donor + 2 S-Adenosyl-L-methionine + 2 e- + 2 H+ <=> Biotin + 2 L-Methionine + 2 5'-Deoxyadenosine (R01078, EC 2.8.1.6). Catalysed by biotin synthase: AKI39_04075.

[Reaction sequence 2 (genes listed for only part of it)]
(1) Malonyl-[acyl-carrier protein] => Malonyl-[acp] methyl ester. S-Adenosyl-L-methionine + Malonyl-[acyl-carrier protein] <=> S-Adenosyl-L-homocysteine + Malonyl-[acp] methyl ester (R09543, EC 2.1.1.197). Catalysed by malonyl-CoA O-methyltransferase: AKI39_23030.
(2) Malonyl-[acp] methyl ester => 3-Ketoglutaryl-[acp] methyl ester. Malonyl-[acp] methyl ester + Malonyl-[acyl-carrier protein] <=> 3-Ketoglutaryl-[acp] methyl ester + CO2 + Acyl-carrier protein (R10115, EC 2.3.1.179, 2.3.1.41). Catalysed by 3-oxoacyl-[acyl-carrier-protein] synthase I: AKI39_09460; 3-oxoacyl-[acyl-carrier-protein] synthase II: AKI39_07710, AKI39_09445.
(3) 3-Ketoglutaryl-[acp] methyl ester => 3-Hydroxyglutaryl-[acp] methyl ester. 3-Ketoglutaryl-[acp] methyl ester + NADPH + H+ <=> 3-Hydroxyglutaryl-[acp] methyl ester + NADP+ (R10116, EC 1.1.1.100). Catalysed by 3-oxoacyl-[acyl-carrier protein] reductase: AKI39_07240, fabG (AKI39_07700), fabG (AKI39_09450), AKI39_12260, AKI39_14780, AKI39_14885, AKI39_15015, AKI39_16260, AKI39_16345, AKI39_18100, AKI39_20835, AKI39_20990, AKI39_21645.
(4) 3-Hydroxyglutaryl-[acp] methyl ester => Enoylglutaryl-[acp] methyl ester. 3-Hydroxyglutaryl-[acp] methyl ester <=> Enoylglutaryl-[acp] methyl ester + H2O (R10117, EC 4.2.1.59). Catalysed by 3-hydroxyacyl-[acyl-carrier-protein] dehydratase: fabZ (AKI39_10805).
(5) Enoylglutaryl-[acp] methyl ester => Glutaryl-[acp] methyl ester. Enoylglutaryl-[acp] methyl ester + NADPH + H+ <=> Glutaryl-[acp] methyl ester + NADP+ (R10118, EC 1.3.1.10). Catalysed by enoyl-[acyl-carrier protein] reductase I: AKI39_03515, AKI39_20105.
(6) Glutaryl-[acp] methyl ester => 3-Ketopimeloyl-[acp] methyl ester. Glutaryl-[acp] methyl ester + Malonyl-[acyl-carrier protein] <=> 3-Ketopimeloyl-[acp] methyl ester + CO2 + Acyl-carrier protein (R10119, EC 2.3.1.179, 2.3.1.41). Catalysed by 3-oxoacyl-[acyl-carrier-protein] synthase I: AKI39_09460; 3-oxoacyl-[acyl-carrier-protein] synthase II: AKI39_07710, AKI39_09445.
(7) 3-Ketopimeloyl-[acp] methyl ester => 3-Hydroxypimeloyl-[acp] methyl ester. 3-Ketopimeloyl-[acp] methyl ester + NADPH + H+ <=> 3-Hydroxypimeloyl-[acp] methyl ester + NADP+ (R10120, EC 1.1.1.100). Catalysed by 3-oxoacyl-[acyl-carrier protein] reductase: AKI39_07240, fabG, AKI39_12260, AKI39_14780, AKI39_14885, AKI39_15015, AKI39_16260, AKI39_16345, AKI39_18100, AKI39_20835, AKI39_20990, AKI39_21645.
(8) 3-Hydroxypimeloyl-[acp] methyl ester => Enoylpimeloyl-[acp] methyl ester. 3-Hydroxypimeloyl-[acp] methyl ester <=> Enoylpimeloyl-[acp] methyl ester + H2O (R10121, EC 4.2.1.59). Catalysed by 3-hydroxyacyl-[acyl-carrier-protein] dehydratase: fabZ.
(9) Enoylpimeloyl-[acp] methyl ester => Pimeloyl-[acyl-carrier protein] methyl ester. Enoylpimeloyl-[acp] methyl ester + NADPH + H+ <=> Pimeloyl-[acyl-carrier protein] methyl ester + NADP+ (R10122, EC 1.3.1.10). Catalysed by enoyl-[acyl-carrier protein] reductase I: AKI39_03515, AKI39_20105.
(10) Pimeloyl-[acyl-carrier protein] methyl ester => Pimeloyl-[acyl-carrier protein]. Reaction R09725. No gene is listed for this step.

[Further reactions]
* 8-Amino-7-(carboxyamino)nonanoate => Dethiobiotin. 8-Amino-7-(carboxyamino)nonanoate + ATP <=> Dethiobiotin + ADP + Orthophosphate (R12934, EC 6.3.3.3). Catalysed by dethiobiotin synthetase: AKI39_04060.
* Biotin => Biotinyl-5'-AMP. ATP + Biotin <=> Diphosphate + Biotinyl-5'-AMP (R01074, EC 6.3.4.15). Catalysed by BirA family transcriptional regulator, biotin operon repressor / biotin---[acetyl-CoA-carboxylase] ligase: AKI39_23540.
* Biotinyl-5'-AMP => Holo-[carboxylase]. Biotinyl-5'-AMP + Apo-[carboxylase] <=> AMP + Holo-[carboxylase] (R05145, EC 6.3.4.15). Catalysed by BirA family transcriptional regulator, biotin operon repressor / biotin---[acetyl-CoA-carboxylase] ligase: AKI39_23540.
* Biotin sulfoxide => Biotin. Biotin sulfoxide + NADPH + H+ <=> Biotin + NADP+ + H2O (R10127, EC 1.-.-.-). Catalysed by biotin/methionine sulfoxide reductase: AKI39_06890, AKI39_19565.

Name of this pathway: Biotin metabolism - Bordetella sp. H567
KEGG pathway boh00780
Class: Metabolism > Metabolism of cofactors and vitamins

[Modules complete in this genome]
* Biotin biosynthesis, pimeloyl-ACP/CoA => biotin (M00123)
